L-threonine biosynthesis in Nitrosomonas supralitoralis

Class: Amino-acid biosynthesis. Proteins placed by automatic annotation (unreviewed entries).

Sub-pathway: L-threonine from L-aspartate
Step 1 of 5: aspartate kinase (EC 2.7.2.4). Genes: C7H79_04630 (A0A2P7NXF8)
  L-aspartate + ATP = 4-phospho-L-aspartate + ADP [RHEA:23776]
Step 2 of 5: aspartate-semialdehyde dehydrogenase (EC 1.2.1.11). Genes: asd (C7H79_05715, A0A2P7NWN9)
  L-aspartate 4-semialdehyde + phosphate + NADP(+) = 4-phospho-L-aspartate + NADPH + H(+) [RHEA:24284]
Step 4 of 5: homoserine kinase (EC 2.7.1.39). Genes: thrB (C7H79_01015, A0A2P7NZE6)
  L-homoserine + ATP = O-phospho-L-homoserine + ADP + H(+) [RHEA:13985]

Not placed at a step:
Other members. Genes: C7H79_08920 (A0A2P7NV24)
